# Protein biosynthesis > translation termination

Organism: Sorghum bicolor
Source: MapMan bin assignment (PLAZA 5.0)

Protein biosynthesis > translation termination > ribosome recycling factor (RLI/ABCE) (2):
LOC8056853, LOC8060395

Identifier: 17.6
Parent bin: Protein biosynthesis
Child terms with annotated genes: Protein biosynthesis > translation termination > ribosome recycling factor (RLI/ABCE) (2)
